One subsystem of EMBL GEMs Virgibacillus halodenitrificans PDB F2, a genome-scale metabolic model of Virgibacillus halodenitrificans PDB F2: 13 reactions and 15 genes.
The model file names no subsystems; reactions are grouped by the subsystem or pathway that their identifiers have in BiGG, VMH, KEGG or MetaCyc, so a group may be only a fragment of its pathway.

reaction | equation | compartment | EC | gene rule | PMID
Aspartate kinase | L-Aspartate + ATP <=> 4-Phospho-L-aspartate + ADP | cytosol | 2.7.2.4 | dapG [WP_019375479_1] or BME96_RS09375 [WP_019378283_1] | -
Aspartate-semialdehyde dehydrogenase | L-Aspartate 4-semialdehyde + NADP+ + Phosphate <=> 4-Phospho-L-aspartate + H+ + NADPH | cytosol | 1.2.1.11 | BME96_RS10595 [WP_071649054_1] | -
Homoserine dehydrogenase (NADPH) | L-Homoserine + NADP+ <=> L-Aspartate 4-semialdehyde + H+ + NADPH | cytosol | 1.1.1.3 | BME96_RS01520 [WP_071648097_1] | -
Dihydrodipicolinate synthase | L-Aspartate 4-semialdehyde + Pyruvate => 2,3-Dihydrodipicolinate + H+ + 2 H2O | cytosol | - | dapA [WP_040956341_1] or dapA [WP_071649864_1] | -
Dihydrodipicolinate reductase (NADPH) | 2,3-Dihydrodipicolinate + H+ + NADPH => NADP+ + 2,3,4,5-Tetrahydrodipicolinate | cytosol | 1.3.1.26 | dapB [WP_060678899_1] | -
Tetrahydrodipicolinate succinylase | H2O + Succinyl-CoA + 2,3,4,5-Tetrahydrodipicolinate => CoA + N-Succinyl-2-L-amino-6-oxoheptanedioate | cytosol | 2.3.1.117 | BME96_RS13455 [WP_019377726_1] or BME96_RS16275 [WP_071649627_1] | -
Succinyldiaminopimelate transaminase | 2-Oxoglutarate + N-Succinyl-LL-2,6-diaminoheptanedioate <=> L-Glutamate + N-Succinyl-2-L-amino-6-oxoheptanedioate | cytosol | 2.6.1.17 | BME96_RS03065 [WP_019376904_1] | -
Homoserine kinase | ATP + L-Homoserine => ADP + H+ + O-Phospho-L-homoserine | cytosol | 2.7.1.39 | WP_019379049.1 | -
Threonine synthase | H2O + O-Phospho-L-homoserine => Phosphate + L-Threonine | cytosol | 4.2.3.1 | thrC [WP_019379050_1] | -
Succinyl-diaminopimelate desuccinylase | H2O + N-Succinyl-LL-2,6-diaminoheptanedioate => LL-2,6-Diaminoheptanedioate + Succinate | cytosol | 3.5.1.18 | BME96_RS02910 [WP_071648232_1] | -
Diaminopimelate epimerase | LL-2,6-Diaminoheptanedioate <=> Meso-2,6-Diaminoheptanedioate | cytosol | 5.1.1.7 | dapF [WP_071649192_1] | -
Diaminopimelate decarboxylase | Meso-2,6-Diaminoheptanedioate + H+ => CO2 + L-Lysine | cytosol | 4.1.1.20 | lysA [WP_071648967_1] | -
Lysine decarboxylase | H+ + L-Lysine => 1,5-Diaminopentane + CO2 | cytosol | 4.1.1.18 | BME96_RS00225 [WP_071647997_1] | -

Genes: BME96_RS10595, dapG, BME96_RS09375, lysA, dapF, dapB, dapA, BME96_RS01520, WP_019379049.1, BME96_RS00225, BME96_RS02910, BME96_RS03065, BME96_RS13455, BME96_RS16275, thrC

Subsystem: Threonine and Lysine Metabolism